(S)-allantoin degradation in Paenibacillus albicereus

Class: Nitrogen metabolism. Proteins placed by automatic annotation (unreviewed entries).

Sub-pathway: allantoate from (S)-allantoin
Step 1 of 1: allantoinase (EC 3.5.2.5). Genes: allB (HGI30_18890, A0A6H2H261)
  (S)-allantoin + H2O = allantoate + H(+) [RHEA:17029]
